EMBL GEMs Nocardia thailandica NBRC 100428, a genome-scale metabolic model of Nocardia thailandica NBRC 100428: subsystems with one or two reactions
The model file names no subsystems; reactions are grouped by the subsystem or pathway that their identifiers have in BiGG, VMH, KEGG or MetaCyc, so a group may be only a fragment of its pathway.

PHAs Metabolism
- (R)-3-Hydroxydodecanoyl-[acyl-carrier protein] + CoA <=> Acyl carrier protein + (R)-3-Hydroxydodecanoyl-CoA in the cytosol. 3 Hydroxyacyl ACPCoA Transacylase, no gene assigned.
- 3-Oxododecanoyl-CoA + H+ + NADPH <=> NADP+ + (R)-3-Hydroxydodecanoyl-CoA in the cytosol. R  Hydroxyacyl CoANADP oxidoreductase, encoded by WP_043652181.1.

Benzoate degradation
- CoA + 3-Oxoadipyl-CoA => Acetyl-CoA + Succinyl-CoA in the cytosol. 3-oxoadipyl-CoA thiolase (EC 2.3.1.174), encoded by WP_043652870.1.

Urea cycle and metabolism of amino groups
- 4-Aminobutanal + H2O + NADP+ => 4-Aminobutanoate + 2 H+ + NADPH in the cytosol. 4-Aminobutyraldehyde:NAD+ oxidoreductase (EC 1.2.1.3), encoded by WP_043657203.1.

Aminosugars metabolism
- N-Acetyl-D-glucosamine 6-phosphate <=> N-Acetyl-D-glucosamine 1-phosphate in the cytosol. Phosphoacetylglucosamine mutase (EC 5.4.2.3), encoded by WP_043647814.1.

Carbohydrate Metabolism
- (S)-2-Acetolactate + H+ => CO2 + R Acetoin in the cytosol. Acetolactate decarboxylase (EC 4.1.1.5), no gene assigned.

Vitamins & Cofactor Biosynthesis
- Acyl carrier protein + H2O => Apoprotein + H+ + Pantetheine 4'-phosphate in the cytosol. [acyl-carrier-protein] phosphodiesterase (EC 3.1.4.14), encoded by WP_043658770.1.

Purine synthesis
- Adenosine + GTP => AMP + GDP + H+ in the cytosol. Adenosine kinase, encoded by WP_043649802.1.
- Adenosine + DGTP => AMP + DGDP + H+ in the cytosol. Adenosine kinase, encoded by WP_043649802.1.

Transport of unknown mechanism
- Acetamide [extracellular space] <=> Acetamide [cytosol]. Acetamide transport, extracellular, no gene assigned.

Thiamine metabolism
- 5-amino-1-(5-phospho-D-ribosyl)imidazole + 2 H+ => 4-Amino-5-hydroxymethyl-2-methylpyrimidine + Glycolaldehyde + Phosphate in the cytosol. 4 amino 5 hydroxymethyl 2 methylpyrimidine synthetase, encoded by WP_043658845.1.
- H2O + Thiamin => 4-Amino-5-hydroxymethyl-2-methylpyrimidine + 4-Methyl-5-(2-hydroxyethyl)-thiazole + H+ in the cytosol. Thiaminase (EC 3.5.99.2), encoded by WP_043661255.1.

IMP Biosynthesis
- 5-amino-1-(5-phospho-D-ribosyl)imidazole + CO2 <=> 5-amino-1-(5-phospho-D-ribosyl)imidazole-4-carboxylate + H+ in the cytosol. Phosphoribosylaminoimidazole carboxylase (EC 4.1.1.21), encoded by (WP_043648374.1 and WP_043648377.1) or (WP_043648374.1 and WP_043656442.1).

Amino Acid Metabolism
- L-Alanine + H2O + NAD+ => H+ + NADH + Ammonium + Pyruvate in the cytosol. L-alanine dehydrogenase (EC 1.4.1.1), encoded by WP_043649525.1.
- N2-Acetyl-L-ornithine + L-Glutamate <=> N-Acetyl-L-glutamate + Ornithine in the cytosol. Ornithine transacetylase (EC 2.3.1.35), encoded by WP_043648303.1 or WP_043650652.1.

Glycerolipid metabolism
- D-Glyceraldehyde + H+ + NADPH => Glycerol + NADP+ in the cytosol. Alcohol dehydrogenase  glycerol  NADP (EC 1.1.1.72), encoded by WP_043653835.1 or WP_043658478.1.
- D-Glyceraldehyde + H2O + NAD+ => (R)-Glycerate + 2 H+ + NADH in the cytosol. D-Glyceraldehyde dehydrogenase (EC 1.2.1.3), encoded by WP_043657203.1 or WP_043659379.1.

Ubiquinone Biosynthesis
- 2-Demethylmenaquinone 8 + S-Adenosyl-L-methionine + H+ => S-Adenosyl-L-homocysteine + Menaquinol 8 in the cytosol. S-adenosylmethione:2-demthylmenaquinone methyltransferase (menaquinone 8), encoded by WP_043658439.1.

Alternate Carbon and Nitrogen source, Amines and Polyamines Metabolism
- Betaine aldehyde + H2O + NADP+ => Glycine betaine + 2 H+ + NADPH in the cytosol. Betaine-aldehyde dehydrogenase (EC 1.2.1.8), encoded by WP_083884815.1.

Starch and sucrose metabolism
- H2O + Cellobiose => 2 D-Glucose in the cytosol. Beta-glucosidase (EC 3.2.1.74), encoded by WP_043660992.1.
- H2O + Maltose => 2 D-Glucose in the cytosol. Alpha glucosidase (EC 3.2.1.20), encoded by WP_083884945.1.

Purine metabolism
- ATP + Deoxyguanosine => ADP + DGMP + H+ in the cytosol. Deoxyguanosine kinase (EC 2.7.1.113, 2.7.1.145, 2.7.1.74), no gene assigned.
- ATP + IDP => ADP + ITP in the cytosol. Nucleoside diphosphate kinase  ATPIDP (EC 2.7.4.6), encoded by WP_043649055.1.

Folate biosynthesis
- Dihydroneopterin => Glycolaldehyde + 2 Amino 4 hydroxy 6 hydroxymethyl 7 8 dihydropteridine in the cytosol. Dihydroneopterin aldolase, no gene assigned.
- Chorismate + Ammonium => 4-amino-4-deoxychorismate + H2O in the cytosol. PABB (EC 2.6.1.85), no gene assigned.

UTP/CTP de novo Synthesis
- (S)-Dihydroorotate + Menaquinone 6 <=> Orotate + Menaquinol 6 in the cytosol. DHORD3 (EC 1.3.3.1), encoded by WP_043652443.1.

Riboflavin metabolism
- GTP + 3 H2O => Formate + 2 H+ + Diphosphate + 2 5 Diamino 6 hydroxy 4 5 phosphoribosylamino pyrimidine in the cytosol. GTP cyclohydrolase II, encoded by WP_043653458.1 or WP_052313978.1.
- H+ + H2O + 2 5 Diamino 6 hydroxy 4 5 phosphoribosylamino pyrimidine => 5-Amino-6-(5'-phosphoribosylamino)uracil + Ammonium in the cytosol. Diaminohydroxyphosphoribosylaminopyrimidine deaminase, no gene assigned.

Methane metabolism
- Formate + NAD+ => CO2 + NADH in the cytosol. Formate dehydrogenase (EC 1.2.1.2), encoded by WP_043646318.1 and WP_043648977.1.

Wood Ljungadhl Pathway
- CO2 + H+ + Ferredoxin (reduced form 4:2) => Formate + Ferredoxin (oxidized form 4:2) in the cytosol. Formate Dehydrogenase(Ferredoxin dependent), encoded by WP_043646543.1.

Photosynthesis
- H+ + NADP+ + 2 Reduced ferredoxin <=> NADPH + 2 Oxidized ferredoxin in the cytosol. Ferredoxin---NADP+ reductase (EC 1.18.1.2), no gene assigned.
- H+ + NADPH + 0.5 O2 => H2O + NADP+ in the cytosol. Mehler reaction (EC 1.6.3.2), encoded by WP_043653092.1.

One carbon pool by folate
- 5,6,7,8-Tetrahydrofolate + S Aminomethyldihydrolipoylprotein => 5,10-Methylenetetrahydrofolate + Ammonium + Dihydrolipolprotein in the cytosol. Glycine cleavage complex (EC 2.1.2.10), encoded by WP_043649778.1.

Galactose metabolism
- H2O + Tryptophanyl-beta-D-glucuronide => D-Glucuronate + H+ + L-Tryptophan in the cytosol. Beta-glucuronidase (tryptophanyl), no gene assigned.
- L-Tryptophan + UDP-D-glucuronate <=> UDP + Tryptophanyl-beta-D-glucuronide in the cytosol. Glucuronosyltransferase (tryptophanyl), no gene assigned.

Glucan Metabolism
- 3 H2O + Beta-1,3/1,4-glucan (Barley, n=4, Glc beta1->3,4 Glc) => 4 D-Glucose in the cytosol. Glucan hydrolysis by beta-1,4- and beta-1,3 glucosidase, encoded by WP_043660992.1.
- 5 H2O + Beta-1,3/1,4-glucan (Barley, n=6, Glc beta1->3,4 Glc) => 6 D-Glucose in the cytosol. Glucan hydrolysis by beta-1,4- and beta-1,3 glucosidase, encoded by WP_043660992.1.

Glyoxylate and dicarboxylate metabolism
- Glycolate + O2 => Glyoxylate + Hydrogen peroxide in the cytosol. Glycolate oxidase (EC 1.1.3.15), encoded by WP_043659761.1 or WP_083884928.1.
- Glyoxylate + H2O + NAD+ => 2 H+ + NADH + Oxalate in the cytosol. Glyoxylate oxidase, encoded by WP_043657203.1 or WP_043659379.1.

Terpenoid backbone biosynthesis
- Hydroxymethylglutaryl CoA => Acetoacetate + Acetyl-CoA in the cytosol. Hydroxymethylglutaryl-CoA lyase (EC 4.1.3.4), encoded by WP_043656732.1.

Transport, Outer Membrane
- 4-Hydroxyphenylacetate [extracellular space] <=> 4-Hydroxyphenylacetate [periplasm]. 4-hydroxyphenylacetate transport via diffusion (extracellular to periplasm), encoded by WP_043646295.1.

Glycine, serine, alanine, and threonine metabolism
- L-Homoserine + NAD+ <=> L-Aspartate 4-semialdehyde + H+ + NADH in the cytosol. HSDx (EC 1.1.1.3), encoded by WP_083884929.1.

Citrate cycle (TCA cycle)
- Isocitrate + NAD+ <=> 2-Oxoglutarate + CO2 + NADH in the cytosol. Isocitrate dehydrogenase (NAD) (EC 1.1.1.41), encoded by WP_043650505.1.

Channel-type facilitator
- Potassium [cytosol] + H+ [extracellular space] => H+ [cytosol] + Potassium [extracellular space]. Potassium transport out via proton antiport, encoded by WP_043653992.1 or WP_043658813.1 or WP_043658815.1 or WP_043658817.1 or WP_043658823.1.
- Nitrite [cytosol] => Nitrite [extracellular space]. Nitrite transport, extracellular, encoded by WP_043656214.1 or WP_043656217.1.

Laminarine Metabolism
- H2O + Laminaribiose => 2 D-Glucose in the cytosol. Laminaribiase, encoded by WP_043660992.1.

Fructose and mannose metabolism
- GTP + H+ + D-Mannose 1-phosphate => GDP-D-mannose + Diphosphate in the cytosol. Mannose 1 phosphate guanylyltransferase (EC 2.7.7.13), encoded by WP_043656509.1.

Inositol phosphate metabolism
- D-Glucose 6-phosphate => 1D-myo-Inositol 1-phosphate in the cytosol. Myo Inositol 1 phosphate synthase (EC 5.5.1.4), encoded by WP_043659571.1.

1 2 Propanediol Catabolism
- CoA + NAD+ + Propanal <=> H+ + NADH + Propanoyl-CoA in the cytosol. Methylmalonate-semialdehyde dehydrogenase (propanol) (EC 1.2.1.87), encoded by WP_043650711.1.

Inositol Metabolism
- CoA + Malonate semialdehyde + NAD+ => Acetyl-CoA + CO2 + NADH in the cytosol. Methylmalonate-semialdehyde dehydrogenase (malonic semialdehyde) (EC 1.2.1.27), encoded by WP_043650711.1.

Sugar Metabolism
- Maltoheptaose => Maltooligosyltrehalose in the cytosol. MOTS, encoded by WP_083885011.1.
- H2O + Maltooligosyltrehalose => Maltopentaose + Trehalose in the cytosol. MOTH, encoded by WP_043650177.1.

Other
- H+ + Ammonia <=> Ammonium in the cytosol. Ammomnium proton dissociation, spontaneous (no gene).

NAD Metabolism
- H2O + NMN => Phosphate + N Ribosylnicotinamide C11H15N2O5 in the cytosol. Nicotinamide ribonucleotide phosphohydrolase (EC 3.1.3.5), no gene assigned.

Biomass and maintenance functions
- ATP + H2O => ADP + H+ + Phosphate in the cytosol. Nucleoside-triphosphatase (ATP) (EC 3.6.4.9), encoded by WP_043646608.1 or WP_043659165.1 or WP_052314207.1 or WP_083885430.1.
- ATP + H2O => ADP + H+ + Phosphate in the cytosol. ATP maintenance requirement (EC 3.6.1.15, 3.6.1.3, 3.6.1.5), spontaneous (no gene).

Nitrite metabolism
- Nitrate + Reduced thioredoxin => H2O + Nitrite + Oxidized thioredoxin in the cytosol. NTRARz, encoded by WP_043654107.1.

Gluconeogenesis
- H+ + Pyruvate + Lipoamide => CO2 + S-Acetyldihydrolipoamide in the cytosol. Pyruvate dehydrogenase (lipoamide) (EC 1.2.4.1), encoded by WP_043658743.1 or (WP_043648427.1 and WP_043648430.1).
- CoA + S-Acetyldihydrolipoamide <=> Acetyl-CoA + Dihydrolipoamide in the cytosol. Pyruvate dehydrogenase (dihydrolipoamide) reversible (EC 2.3.1.12), encoded by WP_052313680.1.

Respiration
- ATP + Diphosphate => ADP + Inorganic triphosphate in the cytosol. Polyphosphate kinase, encoded by WP_043655230.1 or WP_043658633.1.
- ATP + Phosphate => ADP + Diphosphate in the cytosol. Polyphosphate kinase, encoded by WP_043658633.1.

CoA Biosynthesis
- D-4'-Phosphopantothenate + ATP + L-Cysteine => N-((R)-4-Phosphopantothenoyl)-L-cysteine + AMP + H+ + Diphosphate in the cytosol. 4'-Phosphopantothenate:L-cysteine ligase (EC 6.3.2.5), encoded by WP_043653530.1.

Calvin cycle/Pentose phosphate pathway
- ATP + D-Ribulose 5-phosphate => ADP + H+ + D-Ribulose 1,5-bisphosphate in the cytosol. Phosphoribulokinase (EC 2.7.1.19), no gene assigned.

Vitamin B6 metabolism
- O2 + Pyridoxine => Hydrogen peroxide + Pyridoxal in the cytosol. Pyridoxine oxidase (EC 1.4.3.5), encoded by WP_043647507.1.

Pyridoxine Metabolism
- 2 Hydrogen peroxide + Pyridoxamine => 2 H2O + Ammonium + 0.5 O2 + Pyridoxal in the cytosol. Pyridoxal oxidase (EC 1.4.3.5), encoded by WP_043647507.1.

Carbon fixation
- O2 + D-Ribulose 1,5-bisphosphate => 2-Phosphoglycolate + 3-Phospho-D-glycerate + 2 H+ in the cytosol. Ribulose-bisphosphate carboxylase (EC 4.1.1.39), encoded by WP_043651769.1 and WP_043651807.1.

Nucleotides
- ATP + H+ + Sulfate => Adenosine 5'-phosphosulfate + Diphosphate in the cytosol. Sulfate adenylyltransferase (EC 2.7.7.4), encoded by WP_043651575.1 and WP_043651578.1.

Cofactor Metabolism
- Isochorismate + Succinic semialdehyde => 2-Succinyl-6-hydroxy-2,4-cyclohexadiene-1-carboxylate + Pyruvate in the cytosol. SHCHCS, encoded by WP_043658487.1.
- Fe2+ + Sirohydrochlorin 2 => 2 H+ + Siroheme in the cytosol. SHCHF2, encoded by WP_043654784.1.

Oxidoreduction of electron transfer metabolites
- H+ + NADPH + Succinyl-CoA <=> CoA + NADP+ + Succinic semialdehyde in the cytosol. Succinyl-coA reductase (NADPH) (EC 1.2.1.76), encoded by WP_043657637.1.

Cofactor and Prosthetic Group Metabolism
- Hydrogen peroxide + Reduced thioredoxin => 2 H2O + Oxidized thioredoxin in the cytosol. Hydrogen peroxide reductase (thioredoxin) (EC 1.11.1.16), encoded by WP_043656667.1 or (WP_043648843.1 and WP_043650419.1) or (WP_043648843.1 and WP_043659930.1).

ATP-driven transport
- ATP [cytosol] + H2O [cytosol] + L-Threonine [extracellular space] => ADP [cytosol] + H+ [cytosol] + Phosphate [cytosol] + L-Threonine [cytosol]. L-threonine transport via ABC system, encoded by WP_043650399.1 and WP_043650402.1 and WP_052313806.1 and WP_083885022.1.

Tryptophan metabolism
- 2-Oxoglutarate + L-Tryptophan <=> L-Glutamate + Indolepyruvate in the cytosol. Tryptophan transaminase (EC 2.6.1.27), encoded by WP_043646728.1 or WP_043656163.1 or WP_043657673.1.

UREA CYCLE
- 2 H+ + H2O + Urea => CO2 + 2 Ammonium in the cytosol. Urease (EC 3.5.1.5), encoded by WP_043651276.1 and WP_043651278.1 and WP_043651281.1.

Transport, ABC system
- ATP [cytosol] + H2O [cytosol] + Urea [periplasm] => ADP [cytosol] + H+ [cytosol] + Phosphate [cytosol] + Urea [cytosol]. Urea transport via ABC system (periplasm), encoded by WP_043658723.1 and WP_043658726.1 and WP_043658728.1 and WP_043658949.1 and WP_085999700.1.

Nucleotides and nucleic acids
- 2 H2O + O2 + Urate => Allantoin + CO2 + Hydrogen peroxide in the cytosol. Uricase (EC 1.7.3.3), encoded by WP_043650640.1 and WP_043650727.1 and WP_043658686.1 and WP_043658688.1.

Aromatic Compounds Degradation, Toluene Pathway
- H+ + NADH + O2 + Toluene => H2O + NAD+ + Benzyl alcohol in the cytosol. Toluene monooxygenase  pWW0 (EC 1.14.13, 1.14.13.), encoded by WP_043659141.1 and WP_083885284.1.